Methionine Metabolism in Thermotoga maritima MSB8
Subsystem of EMBL GEMs Thermotoga maritima MSB8, a genome-scale metabolic model of Thermotoga maritima MSB8. It holds 12 reactions and 9 genes.
The model file names no subsystems; reactions are grouped by the subsystem or pathway that their identifiers have in BiGG, VMH, KEGG or MetaCyc, so a group may be only a fragment of its pathway.

reaction | equation | compartment | EC | gene rule | PMID
Adenosylhomocysteinase | S-Adenosyl-L-homocysteine + H2O <-> Adenosine + L-Homocysteine | cytosol | 3.3.1.1 | NP_227987.1 | -
Methionine synthase | 5-Methyltetrahydrofolate + L-Homocysteine -> H+ + L-Methionine + 5,6,7,8-Tetrahydrofolate | cytosol | 2.1.1.13 | NP_228081.1 or NP_228082.1 or NP_229090.1 | -
Methionine adenosyltransferase | ATP + H2O + L-Methionine -> S-Adenosyl-L-methionine + Phosphate + Diphosphate | cytosol | 2.5.1.6 | NP_229458.1 | -
S-adenosylhomocysteine nucleosidase | S-Adenosyl-L-homocysteine + H2O -> Adenine + S-Ribosyl-L-homocysteine | cytosol | 3.2.2.9 | NP_228935.1 | -
Homoserine O trans acetylase | Acetyl-CoA + L-Homoserine <-> CoA + O Acetyl L homoserine | cytosol | 2.3.1.31 | NP_228689.1 | -
O acetylhomoserine  thiol  lyase | Hydrogen sulfide + O Acetyl L homoserine -> Acetate + H+ + L-Homocysteine | cytosol | 2.5.1.49 | NP_228690.1 | -
Metb1 | L-Cysteine + O Acetyl L homoserine -> Acetate + L-Cystathionine + H+ | cytosol | 2.5.1.48 | NP_229075.1 | -
Cystathionine g lyase | L-Cystathionine + H2O -> 2-Oxobutanoate + L-Cysteine + Ammonium | cytosol | 4.4.1.1 | - | -
O-succinylhomoserine lyase (L-cysteine) | L-Cysteine + O-Succinyl-L-homoserine -> L-Cystathionine + H+ + Succinate | cytosol | 2.5.1.48 | NP_228690.1 or NP_229075.1 | -
Homoserine O-succinyltransferase | L-Homoserine + Succinyl-CoA -> CoA + O-Succinyl-L-homoserine | cytosol | 2.3.1.46 | - | -
O-succinylhomoserine lyase (H2S) | Hydrogen sulfide + O-Succinyl-L-homoserine -> H+ + L-Homocysteine + Succinate | cytosol | 2.5.1.48 | NP_229075.1 | -
O succinylhomoserine lyase  elimination   reversible | H2O + O-Succinyl-L-homoserine -> 2-Oxobutanoate + H+ + Ammonium + Succinate | cytosol | 4.2.99.9 | NP_229075.1 | -

Genes: NP_227987.1, NP_228935.1, NP_228690.1, NP_228689.1, NP_229458.1, NP_229075.1, NP_228081.1, NP_228082.1, NP_229090.1